Alanine, aspartate and glutamate metabolism - Noviherbaspirillum sp. UKPF54
KEGG pathway nok00250
Organism: Noviherbaspirillum sp. UKPF54 (Prokaryotes > Bacteria > Betaproteobacteria > Noviherbaspirillum)
Genes are placed on KEGG's reference pathway by orthology. The organism may not use every step.
Class: Metabolism > Amino acid metabolism

GABA (gamma-Aminobutyrate) shunt (module M00027, partly present):
Step 1: L-Glutamate => 4-Aminobutanoate. Reaction R00261. No gene is listed for this step.
Step 2: 4-Aminobutanoate <=> Succinate semialdehyde. 4-Aminobutanoate + 2-Oxoglutarate <=> Succinate semialdehyde + L-Glutamate (R01648, EC 2.6.1.19). Catalysed by 4-aminobutyrate aminotransferase: FAY22_12355; 4-aminobutyrate aminotransferase / (S)-3-amino-2-methylpropionate transaminase / 5-aminovalerate transaminase: gabT (FAY22_12315).
Step 3: Succinate semialdehyde => Succinate. Succinate semialdehyde + NAD+ + H2O <=> Succinate + NADH + H+ (R00713, EC 1.2.1.16). Catalysed by succinate-semialdehyde dehydrogenase / glutarate-semialdehyde dehydrogenase: FAY22_17620, gabD (FAY22_12330), gabD (FAY22_05970), FAY22_13140. Alternatively: Succinate semialdehyde + NADP+ + H2O <=> Succinate + NADPH + H+ (R00714, EC 1.2.1.16, 1.2.1.79). Catalysed by succinate-semialdehyde dehydrogenase / glutarate-semialdehyde dehydrogenase: FAY22_17620, gabD, FAY22_13140.

Further reactions:
  L-Glutamate <=> Ammonia + 2-Oxoglutarate. L-Glutamate + NAD+ + H2O <=> 2-Oxoglutarate + Ammonia + NADH + H+ (R00243, EC 1.4.1.2). Catalysed by glutamate dehydrogenase: FAY22_04315.
  L-Glutamate <=> Ammonia + 2-Oxoglutarate. L-Glutamate + NADP+ + H2O <=> 2-Oxoglutarate + Ammonia + NADPH + H+ (R00248, EC 1.4.1.13). Catalysed by glutamate synthase (NADPH) large chain: FAY22_20960; glutamate synthase (NADPH) small chain: FAY22_20965.
  L-Glutamine + 2-Oxoglutarate => L-Glutamate. 2 L-Glutamate + NADP+ <=> L-Glutamine + 2-Oxoglutarate + NADPH + H+ (R00114, EC 1.4.1.13). Catalysed by glutamate synthase (NADPH) large chain: FAY22_20960; glutamate synthase (NADPH) small chain: FAY22_20965.
  L-Glutamine => Ammonia + L-Glutamate. L-Glutamine + H2O <=> L-Glutamate + Ammonia (R00256, EC 6.3.5.5). Catalysed by carbamoyl-phosphate synthase large subunit: carB (FAY22_10470); carbamoyl-phosphate synthase small subunit: carA (FAY22_10475).
  L-Glutamine => Carbamoyl phosphate. 2 ATP + L-Glutamine + HCO3- + H2O <=> 2 ADP + Orthophosphate + L-Glutamate + Carbamoyl phosphate (R00575, EC 6.3.5.5). Catalysed by carbamoyl-phosphate synthase large subunit: carB; carbamoyl-phosphate synthase small subunit: carA.
  L-Glutamine => D-Glucosamine 6-phosphate. L-Glutamine + D-Fructose 6-phosphate <=> L-Glutamate + D-Glucosamine 6-phosphate (R00768, EC 2.6.1.16). Catalysed by glutamine---fructose-6-phosphate transaminase (isomerizing): glmS (FAY22_20435).
  L-Glutamine => 5-Phosphoribosylamine. 5-Phosphoribosylamine + Diphosphate + L-Glutamate <=> L-Glutamine + 5-Phospho-alpha-D-ribose 1-diphosphate + H2O (R01072, EC 2.4.2.14). Catalysed by amidophosphoribosyltransferase: purF (FAY22_10230).
  (S)-1-Pyrroline-5-carboxylate <=> L-Glutamate. (S)-1-Pyrroline-5-carboxylate + NAD+ + 2 H2O <=> L-Glutamate + NADH + H+ (R00707, EC 1.2.1.88). Catalysed by RHH-type transcriptional regulator, proline utilization regulon repressor / proline dehydrogenase / delta 1-pyrroline-5-carboxylate dehydrogenase: putA (FAY22_18705).
  (S)-1-Pyrroline-5-carboxylate <=> L-Glutamate. (S)-1-Pyrroline-5-carboxylate + NADP+ + 2 H2O <=> L-Glutamate + NADPH + H+ (R00708, EC 1.2.1.88). Catalysed by RHH-type transcriptional regulator, proline utilization regulon repressor / proline dehydrogenase / delta 1-pyrroline-5-carboxylate dehydrogenase: putA.
  L-Alanine <=> Pyruvate. L-Alanine + 2-Oxoglutarate <=> Pyruvate + L-Glutamate (R00258, EC 2.6.1.2). Catalysed by alanine-synthesizing transaminase: FAY22_05350.
  L-Aspartate => Oxaloacetate. L-Aspartate + H2O + Oxygen <=> Oxaloacetate + Ammonia + Hydrogen peroxide (R00357, EC 1.4.3.16). Catalysed by L-aspartate oxidase: nadB (FAY22_06485).
  L-Asparagine => L-Aspartate. L-Asparagine + H2O <=> L-Aspartate + Ammonia (R00485, EC 3.5.1.1). Catalysed by L-asparaginase: ansA (FAY22_15200).
  L-Aspartate <=> L-Asparagine. ATP + L-Aspartate + L-Glutamine + H2O <=> AMP + Diphosphate + L-Asparagine + L-Glutamate (R00578, EC 6.3.5.4). Catalysed by asparagine synthase (glutamine-hydrolysing): asnB (FAY22_12155), FAY22_14130, FAY22_14165.
  N6-(1,2-Dicarboxyethyl)-AMP => Fumarate. N6-(1,2-Dicarboxyethyl)-AMP <=> Fumarate + AMP (R01083, EC 4.3.2.2). Catalysed by adenylosuccinate lyase: purB (FAY22_00005).
  L-Aspartate => N-Carbamoyl-L-aspartate. Carbamoyl phosphate + L-Aspartate <=> Orthophosphate + N-Carbamoyl-L-aspartate (R01397, EC 2.1.3.2). Catalysed by aspartate carbamoyltransferase catalytic subunit: FAY22_13445.
  L-Aspartate => N-(L-Arginino)succinate. ATP + L-Citrulline + L-Aspartate <=> AMP + Diphosphate + N-(L-Arginino)succinate (R01954, EC 6.3.4.5). Catalysed by argininosuccinate synthase: argG (FAY22_11265).
  N-(L-Arginino)succinate => Fumarate. N-(L-Arginino)succinate <=> Fumarate + L-Arginine (R01086, EC 4.3.2.1). Catalysed by argininosuccinate lyase: argH (FAY22_10825).
